EMBL GEMs Streptomyces griseus subsp griseus NBRC 13350, a genome-scale metabolic model of Streptomyces griseus subsp griseus NBRC 13350: subsystems with one or two reactions
The model file names no subsystems; reactions are grouped by the subsystem or pathway that their identifiers have in BiGG, VMH, KEGG or MetaCyc, so a group may be only a fragment of its pathway.

Benzoate degradation
1. 3-oxoadipyl-CoA thiolase (3OXCOAT), EC 2.3.1.174
   CoA + 3-Oxoadipyl-CoA -> Acetyl-CoA + Succinyl-CoA  (cytosol)
   Genes: WP_012378486.1 or WP_012378562.1

Urea cycle and metabolism of amino groups
1. 4-Aminobutyraldehyde:NAD+ oxidoreductase (4ABUTD), EC 1.2.1.3
   4-Aminobutanal + H2O + NADP+ -> 4-Aminobutanoate + 2 H+ + NADPH  (cytosol)
   Genes: WP_012377723.1

Aminosugars metabolism
1. Phosphoacetylglucosamine mutase (ACGAMPM), EC 5.4.2.3
   N-Acetyl-D-glucosamine 6-phosphate <-> N-Acetyl-D-glucosamine 1-phosphate  (cytosol)
   Genes: WP_003966930.1

Nucleotides
1. Adenylate kinase (d form) (ADKd)
   DAMP + DATP <-> 2 DADP  (cytosol)
   Genes: WP_012379459.1
2. Sulfate adenylyltransferase (SADT), EC 2.7.7.4
   ATP + H+ + Sulfate -> Adenosine 5'-phosphosulfate + Diphosphate  (cytosol)
   Genes: WP_003965436.1 and WP_012378496.1

Purine synthesis
1. Adenosine kinase (ADNK3)
   Adenosine + GTP -> AMP + GDP + H+  (cytosol)
   Genes: WP_003969628.1
2. Adenosine kinase (ADNK4)
   Adenosine + DGTP -> AMP + DGDP + H+  (cytosol)
   Genes: WP_003969628.1

Transport of unknown mechanism
1. Acetamide transport, extracellular (ADtr)
   Acetamide [extracellular space] <-> Acetamide [cytosol]

Coenzymes and prosthetic groups
1. 4 amino 5 hydroxymethyl 2 methylpyrimidine synthetase (AHMMPS_1)
   5-amino-1-(5-phospho-D-ribosyl)imidazole + H2O -> 4-Amino-5-hydroxymethyl-2-methylpyrimidine + Glycolaldehyde + 0.5 O2 + Phosphate  (cytosol)
   Genes: WP_012380060.1
2. Biotin synthase (BTS_1), EC 2.8.1.6
   Dethiobiotin + 2 Sulfur -> Biotin + H+ + Hydrogen sulfide  (cytosol)
   Genes: WP_012381837.1

IMP Biosynthesis
1. Phosphoribosylaminoimidazole carboxylase (AIRCr), EC 4.1.1.21
   5-amino-1-(5-phospho-D-ribosyl)imidazole + CO2 <-> 5-amino-1-(5-phospho-D-ribosyl)imidazole-4-carboxylate + H+  (cytosol)
   Genes: (WP_012380632.1 and WP_012380633.1) or (WP_012380632.1 and WP_012380657.1)

Purine metabolism
1. Allantoin transport in via proton symport (ALLTNt2r)
   Allantoin [extracellular space] + H+ [extracellular space] <-> Allantoin [cytosol] + H+ [cytosol]
   Genes: WP_012378398.1
2. Nucleoside diphosphate kinase  ATPIDP (NDPK9), EC 2.7.4.6
   ATP + IDP -> ADP + ITP  (cytosol)
   Genes: WP_003969184.1

Ubiquinone Biosynthesis
1. S-adenosylmethione:2-demthylmenaquinone methyltransferase (menaquinone 8) (AMMQT8)
   2-Demethylmenaquinone 8 + S-Adenosyl-L-methionine + H+ -> S-Adenosyl-L-homocysteine + Menaquinol 8  (cytosol)
   Genes: WP_012379562.1

ATP-driven transport
1. L-arginine transport via ABC system (ARGabc), EC 3.6.3.21
   ATP [cytosol] + H2O [cytosol] + L-Arginine [extracellular space] -> ADP [cytosol] + L-Arginine [cytosol] + H+ [cytosol] + Phosphate [cytosol]
   Genes: WP_003966334.1 and WP_003966336.1 and WP_003971134.1
2. L-threonine transport via ABC system (THRabc)
   ATP [cytosol] + H2O [cytosol] + L-Threonine [extracellular space] -> ADP [cytosol] + H+ [cytosol] + Phosphate [cytosol] + L-Threonine [cytosol]
   Genes: WP_003969812.1 and WP_003969814.1 and WP_012378357.1 and WP_012378598.1 and WP_030700585.1

Alanine, aspartate and glutamate metabolism
1. Aspartate 4-decarboxylase (ASP4DC), EC 4.1.1.12
   L-Aspartate + H+ -> L-Alanine + CO2  (cytosol)
   Genes: WP_003968977.1
2. Serine-pyruvate aminotransferase (SPTc), EC 2.6.1.51
   Pyruvate + L-Serine <-> L-Alanine + Hydroxypyruvate  (cytosol)
   Genes: WP_012381434.1

Glycine, serine and threonine metabolism
1. Betaine-aldehyde dehydrogenase (BETALDHx), EC 1.2.1.8
   Betaine aldehyde + H2O + NAD+ -> Glycine betaine + 2 H+ + NADH  (cytosol)
   Genes: WP_012377733.1 or WP_012378601.1 or WP_012379338.1
2. Glycine-cleavage complex (GCCa), EC 1.4.4.2
   Glycine + H+ + Lipoylprotein -> CO2 + S Aminomethyldihydrolipoylprotein  (cytosol)
   Genes: WP_003970467.1

Alternate Carbon and Nitrogen source, Amines and Polyamines Metabolism
1. Betaine-aldehyde dehydrogenase (BETALDHy), EC 1.2.1.8
   Betaine aldehyde + H2O + NADP+ -> Glycine betaine + 2 H+ + NADPH  (cytosol)
   Genes: WP_012377733.1 or WP_012379338.1
2. CHOLINE-SULFATASE-RXN (CHOLSH), EC 3.1.6.6
   H2O + Choline sulfate -> Choline + H+ + Sulfate  (cytosol)
   Genes: WP_003968042.1

Butanoate metabolism
1. R R  butanediol dehydrogenase (BTDD_RR), EC 1.1.1.4
   NAD+ + R R 2 3 Butanediol <-> H+ + NADH + R Acetoin  (cytosol)
   Genes: WP_012382080.1
2. HCO3 equilibration reaction (HCO3E), EC 4.2.1.1
   CO2 + H2O <-> H+ + Bicarbonate  (cytosol)
   Genes: WP_003969695.1 or WP_012382051.1 or WP_042497597.1 (can also be spontaneous)

Transport, ABC system
1. Choline sulfate ABC transporter (CHOLSabc)
   ATP [cytosol] + H2O [cytosol] + Choline sulfate [periplasm] -> ADP [cytosol] + H+ [cytosol] + Phosphate [cytosol] + Choline sulfate [cytosol]
   Genes: WP_003968274.1 and WP_012380728.1 and WP_012380730.1

Folate biosynthesis
1. Dihydroneopterin aldolase (DHNPA_1)
   Dihydroneopterin -> Glycolaldehyde + 2 Amino 4 hydroxy 6 hydroxymethyl 7 8 dihydropteridine  (cytosol)
   Genes: folB

UTP/CTP de novo Synthesis
1. DHORD3, EC 1.3.3.1
   (S)-Dihydroorotate + Menaquinone 6 <-> Orotate + Menaquinol 6  (cytosol)
   Genes: WP_003970365.1

Riboflavin metabolism
1. GTP cyclohydrolase II (GTPCII)
   GTP + 3 H2O -> Formate + 2 H+ + Diphosphate + 2 5 Diamino 6 hydroxy 4 5 phosphoribosylamino pyrimidine  (cytosol)
   Genes: WP_012381707.1
2. Diaminohydroxyphosphoribosylaminopyrimidine deaminase (DHPPDA)
   H+ + H2O + 2 5 Diamino 6 hydroxy 4 5 phosphoribosylamino pyrimidine -> 5-Amino-6-(5'-phosphoribosylamino)uracil + Ammonium  (cytosol)
   Genes: WP_012381706.1

Methane metabolism
1. Formate dehydrogenase (FDH), EC 1.2.1.2
   Formate + NAD+ -> CO2 + NADH  (cytosol)
   Genes: WP_003965015.1 and WP_012381369.1

Wood Ljungadhl Pathway
1. Formate Dehydrogenase(Ferredoxin dependent) (FDH7)
   CO2 + H+ + Ferredoxin (reduced form 4:2) -> Formate + Ferredoxin (oxidized form 4:2)  (cytosol)
   Genes: WP_012381535.1

Energy Metabolism
1. Flavodoxin : nadp reductase (FLNDPR2r)
   2 Flavodoxin reduced + H+ + NADH + 2 NADP+ <-> 2 Flavodoxin semi oxidized + NAD+ + 2 NADPH  (cytosol)

Photosynthesis
1. Ferredoxin---NADP+ reductase (FNOR), EC 1.18.1.2
   H+ + NADP+ + 2 Reduced ferredoxin <-> NADPH + 2 Oxidized ferredoxin  (cytosol)

Respiratory chain
1. FRDO, EC 1.18.1.2
   NADP+ + Reduced ferredoxin <-> H+ + NADPH + Oxidized ferredoxin  (cytosol)
   Genes: WP_012379522.1 and WP_012379523.1

One carbon pool by folate
1. Glycine cleavage complex (GCCb), EC 2.1.2.10
   5,6,7,8-Tetrahydrofolate + S Aminomethyldihydrolipoylprotein -> 5,10-Methylenetetrahydrofolate + Ammonium + Dihydrolipolprotein  (cytosol)
   Genes: WP_012378945.1 or (WP_010060008.1 and WP_012378945.1)

Glucan Metabolism
1. Glucan hydrolysis by beta-1,4- and beta-1,3 glucosidase (GLS)
   3 H2O + Beta-1,3/1,4-glucan (Barley, n=4, Glc beta1->3,4 Glc) -> 4 D-Glucose  (cytosol)
   Genes: WP_042496475.1 or WP_042497693.1
2. Glucan hydrolysis by beta-1,4- and beta-1,3 glucosidase (GLS2)
   5 H2O + Beta-1,3/1,4-glucan (Barley, n=6, Glc beta1->3,4 Glc) -> 6 D-Glucose  (cytosol)
   Genes: WP_042496475.1 or WP_042497693.1

Calvin cycle/Pentose phosphate pathway
1. Glyoxalase I; Ni-dependent (GLYOX_1), EC 4.4.1.5
   (R)-S-Lactoylglutathione <-> Reduced glutathione + Methylglyoxal  (cytosol)

Glutathione metabolism
1. Glutathione peridoxase (GTHPi), EC 1.11.1.9
   2 Reduced glutathione + Hydrogen peroxide -> Oxidized glutathione + 2 H2O  (cytosol)
   Genes: WP_003970630.1
2. 5-Oxoproline amidohydrolase (ATP-hydrolysing) (ir) (OPAH), EC 3.5.2.9
   ATP + 2 H2O + 5-Oxoproline -> ADP + L-Glutamate + H+ + Phosphate  (cytosol)
   Genes: WP_012381722.1

Putative Transporters
1. 3-hydroxycinnamic acid transport via proton symport, reversible (HCINNMt2r)
   3-hydroxycinnamic acid [extracellular space] + H+ [extracellular space] <-> 3-hydroxycinnamic acid [cytosol] + H+ [cytosol]
   Genes: WP_012380837.1
2. 3-(3-hydroxyphenyl)propionate transport via proton symport, reversible (HPPPNt2r)
   3-(3-hydroxy-phenyl)propionate [extracellular space] + H+ [extracellular space] <-> 3-(3-hydroxy-phenyl)propionate [cytosol] + H+ [cytosol]
   Genes: WP_012380837.1

Terpenoid backbone biosynthesis
1. Hydroxymethylglutaryl-CoA lyase (HMGL), EC 4.1.3.4
   Hydroxymethylglutaryl CoA -> Acetoacetate + Acetyl-CoA  (cytosol)
   Genes: WP_012380842.1

ICIT transport
1. Isocitrate transport inout via proton symport (ICITt2)
   H+ [extracellular space] + Isocitrate [extracellular space] <-> H+ [cytosol] + Isocitrate [cytosol]
   Genes: WP_012381536.1

Fatty acid elongation
1. B-ketoacyl synthetase (palmitate, n-C16:0) (KAS8), EC 2.3.1.85
   Acetyl-CoA + 20 H+ + 7 Malonyl-CoA + 14 NADPH -> 7 CO2 + 8 CoA + 6 H2O + Hexadecanoate (n-C16:0) + 14 NADP+  (cytosol)
   Genes: WP_012381084.1 and WP_012382088.1

Channel-type facilitator
1. Potassium transport out via proton antiport (Kt3r)
   Potassium [cytosol] + H+ [extracellular space] -> H+ [cytosol] + Potassium [extracellular space]
   Genes: WP_003965605.1 or WP_003965608.1 or WP_003965609.1 or WP_012378620.1 or WP_012380160.1
2. Nitrite transport, extracellular (NARK)
   Nitrite [cytosol] -> Nitrite [extracellular space]
   Genes: WP_012380705.1

Laminarine Metabolism
1. Laminaribiase (LMN2)
   H2O + Laminaribiose -> 2 D-Glucose  (cytosol)
   Genes: WP_042496475.1
2. Laminarinase (extracellular) (LMNe)
   14 H2O + Laminarin (n=30 repeat units, beta -1,3 glc) -> 15 Laminaribiose  (extracellular space)
   Genes: WP_042497693.1

Inositol phosphate metabolism
1. Myo Inositol 1 phosphate synthase (MI1PS), EC 5.5.1.4
   D-Glucose 6-phosphate -> 1D-myo-Inositol 1-phosphate  (cytosol)
   Genes: WP_003967866.1 or WP_012380867.1

1 2 Propanediol Catabolism
1. Methylmalonate-semialdehyde dehydrogenase (propanol) (MMSAD2), EC 1.2.1.87
   CoA + NAD+ + Propanal <-> H+ + NADH + Propanoyl-CoA  (cytosol)
   Genes: WP_012378385.1

Inositol Metabolism
1. Methylmalonate-semialdehyde dehydrogenase (malonic semialdehyde) (MMSAD3), EC 1.2.1.27
   CoA + Malonate semialdehyde + NAD+ -> Acetyl-CoA + CO2 + NADH  (cytosol)
   Genes: WP_012378385.1 or WP_012380909.1

Sugar Metabolism
1. MOTS
   Maltoheptaose -> Maltooligosyltrehalose  (cytosol)
   Genes: WP_012378520.1
2. MOTH
   H2O + Maltooligosyltrehalose -> Maltopentaose + Trehalose  (cytosol)
   Genes: WP_012378527.1

Nicotinate and nicotinamide metabolism
1. NAPRTase (NAPRT), EC 2.4.2.11
   H+ + Nicotinate + 5-Phospho-alpha-D-ribose 1-diphosphate -> Nicotinate D-ribonucleotide + Diphosphate  (cytosol)
   Genes: WP_012380741.1

Other
1. Ammomnium proton dissociation (NH3c)
   H+ + Ammonia <-> Ammonium  (cytosol)
   Genes: none (spontaneous)

Biomass and maintenance functions
1. Nucleoside-triphosphatase (ATP) (NTP1), EC 3.6.4.9
   ATP + H2O -> ADP + H+ + Phosphate  (cytosol)
   Genes: WP_003966421.1 or WP_003967578.1 or WP_003970164.1 or WP_042495279.1 or WP_042495790.1
2. ATP maintenance requirement (ATPM), EC 3.6.1.15, 3.6.1.3, 3.6.1.5
   ATP + H2O -> ADP + H+ + Phosphate  (cytosol)
   Genes: none (spontaneous)

Nitrite metabolism
1. NTRARz
   Nitrate + Reduced thioredoxin -> H2O + Nitrite + Oxidized thioredoxin  (cytosol)
   Genes: WP_003966619.1

Gluconeogenesis
1. Pyruvate dehydrogenase (lipoamide) (PDHa), EC 1.2.4.1
   H+ + Pyruvate + Lipoamide -> CO2 + S-Acetyldihydrolipoamide  (cytosol)
   Genes: WP_003967949.1 and WP_012380128.1
2. Pyruvate dehydrogenase (dihydrolipoamide) reversible (PDHbr), EC 2.3.1.12
   CoA + S-Acetyldihydrolipoamide <-> Acetyl-CoA + Dihydrolipoamide  (cytosol)
   Genes: WP_012380114.1

Respiration
1. Polyphosphate kinase (PPK2r)
   ATP + Diphosphate -> ADP + Inorganic triphosphate  (cytosol)
   Genes: WP_012380246.1 or WP_030706055.1
2. Polyphosphate kinase (PPKr)
   ATP + Phosphate -> ADP + Diphosphate  (cytosol)
   Genes: WP_030706055.1

CoA Biosynthesis
1. 4'-Phosphopantothenate:L-cysteine ligase (PPNCL3), EC 6.3.2.5
   D-4'-Phosphopantothenate + ATP + L-Cysteine -> N-((R)-4-Phosphopantothenoyl)-L-cysteine + AMP + H+ + Diphosphate  (cytosol)
   Genes: WP_003970370.1

Vitamin B6 metabolism
1. Pyridoxine oxidase (PYDXNO), EC 1.4.3.5
   O2 + Pyridoxine -> Hydrogen peroxide + Pyridoxal  (cytosol)
   Genes: WP_012379627.1

Pyridoxine Metabolism
1. Pyridoxal oxidase (PYDXO), EC 1.4.3.5
   2 Hydrogen peroxide + Pyridoxamine -> 2 H2O + Ammonium + 0.5 O2 + Pyridoxal  (cytosol)
   Genes: WP_012379627.1

Alternate Carbon source
1. Raffinose hydrolase (RAFHpp), EC 3.2.1.26
   H2O + Raffinose -> D-Fructose + Melibiose  (periplasm)

Secondary transporters
1. D sorbitol transport in via proton symport (SBTt2)
   H+ [extracellular space] + D-Sorbitol [extracellular space] -> H+ [cytosol] + D-Sorbitol [cytosol]

Cofactor Metabolism
1. SHCHF2
   Fe2+ + Sirohydrochlorin 2 -> 2 H+ + Siroheme  (cytosol)
   Genes: WP_012381654.1

Oxidoreduction of electron transfer metabolites
1. Succinyl-coA reductase (NADPH) (SSCOARy), EC 1.2.1.76
   H+ + NADPH + Succinyl-CoA <-> CoA + NADP+ + Succinic semialdehyde  (cytosol)
   Genes: WP_012378802.1

Cofactor and Prosthetic Group Metabolism
1. Hydrogen peroxide reductase (thioredoxin) (THIORDXi), EC 1.11.1.16
   Hydrogen peroxide + Reduced thioredoxin -> 2 H2O + Oxidized thioredoxin  (cytosol)
   Genes: WP_003970630.1 or (WP_003964568.1 and WP_003968873.1) or (WP_003968873.1 and WP_012377766.1)

Tryptophan metabolism
1. Tryptophan transaminase (TRPTA), EC 2.6.1.27
   2-Oxoglutarate + L-Tryptophan <-> L-Glutamate + Indolepyruvate  (cytosol)
   Genes: WP_012378331.1 or WP_012381219.1 or WP_012381719.1 or WP_012381934.1 or WP_042498495.1

Aminosugar metabolism
1. UDP-N-acetyl-D-glucosamine 2-epimerase (Hydrolysis) (UAG2EMA), EC 5.1.3.7
   H2O + UDP-N-acetyl-D-glucosamine -> N-Acetyl-D-mannosamine + H+ + UDP  (cytosol)
   Genes: WP_012380990.1

UREA CYCLE
1. Urease (UREA), EC 3.5.1.5
   2 H+ + H2O + Urea -> CO2 + 2 Ammonium  (cytosol)
   Genes: (WP_003964106.1 and WP_003970614.1 and WP_012378114.1) or (WP_003964741.1 and WP_003970613.1 and WP_012378114.1) or (WP_003970613.1 and WP_003970614.1 and WP_003970615.1)

Xylan Metabolism
1. Exo-xylosidase (XYLOS2)
   2 H2O + Xylotriose <-> 3 D-Xylose  (cytosol)
   Genes: WP_042496475.1
2. Exo-xylosidase (XYLOS3)
   H2O + Xylobiose <-> 2 D-Xylose  (cytosol)
   Genes: WP_042496475.1